Organism: Maledivibacter halophilus. Proteins placed by automatic annotation (unreviewed entries).

Member: acyl phosphate:glycerol-3-phosphate acyltransferase (EC 2.3.1.275). Genes: plsY (SAMN02194393_01982, A0A1T5KNA1), plsY (SAMN02194393_02765, A0A1T5LCM9)
  an acyl phosphate + sn-glycerol 3-phosphate = a 1-acyl-sn-glycero-3-phosphate + phosphate [RHEA:34075]
Member: phosphate acyltransferase (EC 2.3.1.274). Genes: plsX (SAMN02194393_04648, A0A1T5MFV2)
  a fatty acyl-[ACP] + phosphate = an acyl phosphate + holo-[ACP] [RHEA:42292]

Pathway: phospholipid metabolism (lipid metabolism) in Maledivibacter halophilus.
